Chlorocyclohexane and chlorobenzene degradation - Pedobacter sp. KBS0701
KEGG pathway pek00361
Organism: Pedobacter sp. KBS0701 (Prokaryotes > Bacteria > Bacteroidota > Pedobacter)
Projected from a reference pathway through KEGG orthologs, so not all of it need apply to this organism.
Class: Metabolism > Xenobiotics biodegradation and metabolism

Reactions:
- 2,5-Dichloro-carboxymethylenebut-2-en-4-olide => 2,5-Dichloro-4-oxohex-2-enedioate. 2,5-Dichloro-carboxymethylenebut-2-en-4-olide + H2O <=> 2,5-Dichloro-4-oxohex-2-enedioate (R06835, EC 3.1.1.45). Catalysed by carboxymethylenebutenolidase: FFJ24_005070.
- cis-2-Chloro-4-carboxymethylenebut-2-en-1,4-olide => 2-Chloromaleylacetate. cis-2-Chloro-4-carboxymethylenebut-2-en-1,4-olide + H2O <=> 2-Chloromaleylacetate (R05511, EC 3.1.1.45). Catalysed by carboxymethylenebutenolidase: FFJ24_005070.
- trans-4-Carboxymethylenebut-2-en-4-olide => 2-Maleylacetate. trans-4-Carboxymethylenebut-2-en-4-olide + H2O <=> 2-Maleylacetate (R06838, EC 3.1.1.45). Catalysed by carboxymethylenebutenolidase: FFJ24_005070.
- cis-4-Carboxymethylenebut-2-en-4-olide => 2-Maleylacetate. cis-4-Carboxymethylenebut-2-en-4-olide + H2O <=> 2-Maleylacetate (R03893, EC 3.1.1.45). Catalysed by carboxymethylenebutenolidase: FFJ24_005070.
- Protoanemonin => cis-Acetylacrylate. Protoanemonin + H2O <=> cis-Acetylacrylate (R05510, EC 3.1.1.45). Catalysed by carboxymethylenebutenolidase: FFJ24_005070.
- 2,3,5-Trichlorodienelactone => 2,3,5-Trichloromaleylacetate. 2,3,5-Trichlorodienelactone + H2O <=> 2,3,5-Trichloromaleylacetate (R09136, EC 3.1.1.45). Catalysed by carboxymethylenebutenolidase: FFJ24_005070.
